Organism: Brassica rapa
Source: MapMan bin assignment (PLAZA 5.0)

Serine C-palmitoyltransferase complex (9):
BraA01t02432Z, BraA06t25732Z, BraA01t00227Z, BraA04t17890Z, BraA10t42782Z, BraA06t25733Z, BraA04t16452Z, BraA03t15496Z, BraA09t42029Z

Delta-8 desaturase (4):
BraA09t40786Z, BraA07t30200Z, BraA04t15819Z, BraA05t19158Z

Fatty acid 2-hydroxylase (4):
BraA01t01173Z, BraA03t11184Z, BraA04t17279Z, BraA04t18160Z

Ceramide glucosyltransferase (3):
BraA07t27878Z, BraA09t36909Z, BraA09t41292Z

Ceramide kinase (1):
BraA03t10914Z

Glycosylinositol phosphorylceramide (GIPC) (11):
BraA05t19772Z, BraA10t45205Z, BraA03t10215Z, BraA02t05453Z, BraA02t04815Z, BraA04t18377Z, BraA04t18348Z, BraA03t11335Z, BraA04t16272Z, BraA01t04524Z, BraA09t40335Z

Serine C-palmitoyltransferase regulator (4):
BraA07t29792Z, BraA09t37099Z, BraA09t42239Z, BraA10t42345Z

Ketosphinganine reductase (1):
BraA05t22916Z

Sphingobase hydroxylase (4):
BraA02t06663Z, BraA07t31360Z, BraA06t24209Z, BraA07t31184Z

Delta-4 desaturase (1):
BraA09t38164Z

Ceramide synthase (8):
BraA01t03615Z BraA02t08401Z BraA03t13269Z BraA05t21872Z BraA06t24154Z BraA08t34666Z BraA08t34667Z BraA09t41650Z

Sphingosine transfer protein (5):
BraA08t34302Z, BraA03t11179Z, BraA06t27704Z, BraA02t08020Z, BraA02t08022Z

Sphingoid long-chain base kinase (2):
BraA02t09044Z, BraA06t26373Z

Sphingoid long-chain base phosphate phosphatase (1):
BraA07t30059Z

MapMan bin: Lipid metabolism > sphingolipid biosynthesis
Identifier: 5.4
Parent bin: Lipid metabolism
Child terms with annotated genes: Lipid metabolism > sphingolipid biosynthesis > serine C-palmitoyltransferase complex (9); Lipid metabolism > sphingolipid biosynthesis > delta-8 sphingolipid desaturase (SLD) (4); Lipid metabolism > sphingolipid biosynthesis > sphingolipid fatty acid 2-hydroxylase (FAH) (4); Lipid metabolism > sphingolipid biosynthesis > ceramide glucosyltransferase (GCS) (3); Lipid metabolism > sphingolipid biosynthesis > ceramide kinase (1); Lipid metabolism > sphingolipid biosynthesis > glycosylinositol phosphorylceramide (GIPC) biosynthesis (11); Lipid metabolism > sphingolipid biosynthesis > serine C-palmitoyltransferase regulator (ORM) (4); Lipid metabolism > sphingolipid biosynthesis > ketosphinganine reductase (TSC10) (1); Lipid metabolism > sphingolipid biosynthesis > sphingobase hydroxylase (SBH) (4); Lipid metabolism > sphingolipid biosynthesis > delta-4 sphingolipid desaturase (DSD) (1); Lipid metabolism > sphingolipid biosynthesis > ceramide synthase (LOH) (8); Lipid metabolism > sphingolipid biosynthesis > sphingosine transfer protein (5); Lipid metabolism > sphingolipid biosynthesis > sphingoid long-chain base kinase (2); Lipid metabolism > sphingolipid biosynthesis > sphingoid long-chain base phosphate phosphatase (1)
